MapMan bin: RNA processing > organelle machinery > pre-mRNA splicing > plastidial RNA splicing > splicing factor (CFM3)
Species: Populus trichocarpa
Database: MapMan bin assignment (PLAZA 5.0)
Identifier: 16.11.4.1.3
Parent bin: RNA processing > organelle machinery > pre-mRNA splicing > plastidial RNA splicing

Genes assigned to this bin (2):
- LOC7497609 (uncharacterized LOC7497609)
- LOC7498034 (CRM-domain containing factor CFM3A, chloroplastic/mitochondrial)
